Glycolysis / Gluconeogenesis in Duganella sacchari Sac 22
Subsystem of EMBL GEMs Duganella sacchari Sac 22, a genome-scale metabolic model of Duganella sacchari Sac 22. It holds 15 reactions and 23 genes.
The model file names no subsystems; reactions are grouped by the subsystem or pathway that their identifiers have in BiGG, VMH, KEGG or MetaCyc, so a group may be only a fragment of its pathway.

- Ethanol + Nicotinamide adenine dinucleotide phosphate <-> Acetaldehyde + H+ + Nicotinamide adenine dinucleotide phosphate - reduced in the cytosol. Alcohol dehydrogenase (ethanol, NADP) (EC 1.1.1.1, 1.1.1.184, 1.1.1.2), encoded by WP_072787290.1 or WP_072787321.1.
- D-Glycerate 2-phosphate <-> H2O + Phosphoenolpyruvate in the cytosol. Enolase (EC 4.2.1.11), encoded by WP_072781225.1.
- ADP + H+ + Phosphoenolpyruvate -> ATP + Pyruvate in the cytosol. Pyruvate kinase (EC 2.7.1.40), encoded by WP_072783816.1 or WP_072785948.1.
- Coenzyme A + Nicotinamide adenine dinucleotide + Pyruvate -> Acetyl-CoA + CO2 + Nicotinamide adenine dinucleotide - reduced in the cytosol. Pyruvate dehydrogenase (EC 2.3.1.12), encoded by (WP_072780846.1 and WP_072787738.1 and WP_072787740.1) or (WP_072787735.1 and WP_072787738.1 and WP_072787740.1).
- ATP + H2O + Pyruvate -> AMP + 2 H+ + Phosphoenolpyruvate + Phosphate in the cytosol. Phosphoenolpyruvate synthase (EC 2.7.9.2), encoded by WP_072784665.1.
- D-Fructose 1,6-bisphosphate <-> Dihydroxyacetone phosphate + Glyceraldehyde 3-phosphate in the cytosol. Fructose-bisphosphate aldolase (EC 4.1.2.13), encoded by WP_072782050.1 or WP_072785951.1.
- Dihydroxyacetone phosphate <-> Glyceraldehyde 3-phosphate in the cytosol. Triose-phosphate isomerase (EC 5.3.1.1), encoded by WP_072780616.1 or WP_072786773.1.
- Glyceraldehyde 3-phosphate + Nicotinamide adenine dinucleotide + Phosphate <-> 3-Phospho-D-glyceroyl phosphate + H+ + Nicotinamide adenine dinucleotide - reduced in the cytosol. Glyceraldehyde-3-phosphate dehydrogenase (EC 1.2.1.59), encoded by WP_072784825.1.
- 3-Phospho-D-glycerate + ATP <-> 3-Phospho-D-glyceroyl phosphate + ADP in the cytosol. Phosphoglycerate kinase (EC 2.7.2.3), encoded by WP_072785946.1.
- D-Fructose 1,6-bisphosphate + H2O -> D-Fructose 6-phosphate + Phosphate in the cytosol. Fructose-bisphosphatase (EC 3.1.3.11), encoded by WP_072789881.1.
- Beta D glucose 6 phosphate <-> D-Fructose 6-phosphate in the cytosol. Glucose 6 phosphate isomerase (EC 5.3.1.9), encoded by WP_072781312.1.
- D-Glucose 6-phosphate <-> D-Fructose 6-phosphate in the cytosol. Glucose-6-phosphate isomerase (EC 5.3.1.9), encoded by WP_072781312.1.
- ATP + D-Glucose -> ADP + D-Glucose 6-phosphate + H+ in the cytosol. Hexokinase (D-glucose:ATP) (EC 2.7.1.2), encoded by WP_072784802.1 or WP_072787799.1.
- GTP + Oxaloacetate -> CO2 + GDP + Phosphoenolpyruvate in the cytosol. PEPCK re (EC 4.1.1.32), encoded by WP_072783396.1.
- D-Glycerate 2-phosphate <-> 3-Phospho-D-glycerate in the cytosol. Phosphoglycerate mutase (EC 5.4.2.12), encoded by WP_072780744.1 or WP_072788118.1.